Hopanoid biosynthesis in Streptomyces violaceoruber

Class: Secondary metabolite biosynthesis. Proteins placed by automatic annotation (unreviewed entries).

Other members. Genes: B1H20_31600 (A0A1V0UK43)
